A KEGG organism pathway
Organism: Otariodibacter oris (Prokaryotes > Bacteria > other Gammaproteobacteria > Otariodibacter)
The steps and any description are KEGG's general ones. This genome's genes are matched to them by orthology.

## Reactions
2-Oxo-3-hydroxy-4-phosphobutanoate <=> O-Phospho-4-hydroxy-L-threonine. O-Phospho-4-hydroxy-L-threonine + 2-Oxoglutarate <=> 2-Oxo-3-hydroxy-4-phosphobutanoate + L-Glutamate (R05085, EC 2.6.1.52). Catalysed by phosphoserine aminotransferase: A6A10_05060.
O-Phospho-4-hydroxy-L-threonine => 4-Hydroxy-L-threonine. O-Phospho-4-hydroxy-L-threonine + H2O <=> 4-Hydroxy-L-threonine + Orthophosphate (R05086, EC 4.2.3.1). Catalysed by threonine synthase: A6A10_01135.

Name of this pathway: Vitamin B6 metabolism - Otariodibacter oris
KEGG pathway ooi00750
Class: Metabolism > Metabolism of cofactors and vitamins
